# Bradyrhizobium diazoefficiens CNPSo 108

Carbohydrate-active enzymes of this genome, by CAZy family (locus or protein name [GenBank protein]).
Taxonomy ID: 1355477
Lineage: cellular organisms; Bacteria; Pseudomonadati; Pseudomonadota; Alphaproteobacteria; Hyphomicrobiales; Nitrobacteraceae; Bradyrhizobium
Glycoside Hydrolases (GH) in 44 proteins; GlycosylTransferases (GT) in 69 proteins; Polysaccharide Lyases (PL) in 1 proteins; Carbohydrate Esterases (CE) in 9 proteins; Carbohydrate-Binding Modules (CBM) in 6 proteins

GH1
  T7585_31440 [WRJ37944.1]
  T7585_38960 [WRJ39268.1]
GH3
  T7585_23150 (NagZ) [WRJ36415.1]
  T7585_05720 [WRJ41061.1]
GH5
  T7585_15910 [WRJ42967.1]
GH10
  T7585_34890 [WRJ38588.1]
GH12
  T7585_36050 [WRJ38789.1]
  T7585_37545 [WRJ39019.1]
GH13
  T7585_41565 [WRJ39770.1]
  T7585_34155 (TreS) [WRJ38443.1]
  T7585_34175 (TreY) [WRJ38447.1]
  T7585_41570 [WRJ39771.1]
  T7585_34150 [WRJ38442.1]
GH15
  T7585_34140 [WRJ38440.1]
GH16
  T7585_38965 [WRJ39269.1]
GH17
  T7585_22630 [WRJ36320.1]
GH17+GT2
  T7585_22640 [WRJ36322.1]
GH23
  T7585_25125 [WRJ36782.1]
  T7585_24810 [WRJ36724.1]
  T7585_27290 [WRJ37181.1]
  T7585_23230 [WRJ36431.1]
  T7585_03055 [WRJ40587.1]
  T7585_12525 [WRJ42330.1]
GH28
  T7585_35935 [WRJ38772.1]
GH39
  T7585_10490 [WRJ44050.1]
GH77
  T7585_34145 (MalQ) [WRJ38441.1]
GH79
  T7585_34345 [WRJ38481.1]
GH102
  T7585_42805 [WRJ40004.1]
GH103
  T7585_22995 [WRJ36387.1]
  T7585_18415 [WRJ43439.1]
  T7585_20995 [WRJ43930.1]
  T7585_07190 [WRJ41338.1]
  T7585_33730 [WRJ38365.1]
  T7585_38235 [WRJ39135.1]
  T7585_10845 [WRJ42008.1]
GH130
  T7585_25145 [WRJ36786.1]
GH176
  T7585_12795 [WRJ42377.1]
GHnc
  T7585_28530 [WRJ37400.1]
  T7585_09275 [WRJ41722.1]
  T7585_10460 [WRJ41934.1]
  T7585_34630 [WRJ38537.1]
GT1
  T7585_12440 [WRJ42314.1]
GT2
  T7585_30425 [WRJ37755.1]
  T7585_30380 [WRJ37746.1]
  T7585_27915 [WRJ37300.1]
  T7585_30440 [WRJ37758.1]
  T7585_21700 [WRJ36149.1]
  T7585_30445 [WRJ37759.1]
  T7585_26730 [WRJ37077.1]
  T7585_05935 [WRJ41103.1]
  T7585_33840 [WRJ38384.1]
  T7585_05940 [WRJ41104.1]
  T7585_10850 [WRJ44053.1]
  T7585_14600 [WRJ42719.1]
  T7585_06170 [WRJ41148.1]
  T7585_35810 (NodC) [WRJ38750.1]
GT4
  T7585_28250 [WRJ37354.1]
  T7585_30420 [WRJ37754.1]
  T7585_32085 [WRJ38063.1]
  T7585_24350 [WRJ36640.1]
  T7585_25150 [WRJ36787.1]
  T7585_30150 [WRJ37706.1]
  T7585_32040 [WRJ38054.1]
  T7585_25605 [WRJ36866.1]
  T7585_32090 [WRJ38064.1]
  T7585_30010 [WRJ37678.1]
  T7585_17245 [WRJ43223.1]
  T7585_17250 [WRJ43224.1]
  T7585_20645 [WRJ43861.1]
  T7585_10505 [WRJ41942.1]
  T7585_15880 [WRJ42962.1]
  T7585_12785 [WRJ42375.1]
  T7585_10510 [WRJ41943.1]
  T7585_03765 [WRJ40695.1]
  T7585_20635 [WRJ43859.1]
  T7585_30510 [WRJ44202.1]
  T7585_10480 [WRJ41938.1]
  T7585_10485 [WRJ41939.1]
  T7585_10470 [WRJ41936.1]
  T7585_33470 [WRJ38317.1]
GT5
  T7585_32540 (GlgA) [WRJ38144.1]
  T7585_12915 (GlgA) [WRJ42401.1]
GT9
  T7585_30145 (WaaF) [WRJ37705.1]
GT11
  T7585_30390 [WRJ37748.1]
GT19
  T7585_23680 (LpxB) [WRJ36516.1]
GT20
  T7585_01620 [WRJ40314.1]
GT23
  T7585_35780 [WRJ38745.1]
GT26
  T7585_05920 [WRJ41100.1]
GT28
  T7585_33300 (MurG) [WRJ38286.1]
GT30
  T7585_06225 [WRJ41159.1]
GT32
  T7585_00715 [WRJ40143.1]
GT35
  T7585_03895 [WRJ40720.1]
GT39
  T7585_10670 [WRJ41975.1]
GT41
  T7585_27825 [WRJ37285.1]
  T7585_21750 [WRJ36159.1]
  T7585_21745 [WRJ36158.1]
  T7585_24830 [WRJ36727.1]
  T7585_21755 [WRJ36160.1]
GT51
  T7585_21685 (PbpC) [WRJ36146.1]
  T7585_20600 [WRJ43852.1]
  T7585_14550 [WRJ42711.1]
  T7585_41345 (MtgA) [WRJ39728.1]
  T7585_41525 [WRJ39762.1]
GT119
  T7585_33305 (FtsW) [WRJ38287.1]
GT121
  T7585_30130 [WRJ37702.1]
  T7585_20630 [WRJ43858.1]
  T7585_17280 [WRJ43229.1]
GTnc
  T7585_11175 [WRJ42069.1]
  T7585_14340 [WRJ42670.1]
PL12
  T7585_32130 [WRJ38070.1]
CE4
  T7585_31365 (PuuE) [WRJ37929.1]
  T7585_25785 [WRJ36899.1]
  T7585_35815 (NodB) [WRJ38751.1]
  T7585_19850 [WRJ43709.1]
  T7585_25780 [WRJ44171.1]
  T7585_03125 (fragment) [WRJ40598.1]
  T7585_00375 [WRJ40077.1]
CE8
  T7585_35930 [WRJ38771.1]
CE11
  T7585_33265 (LpxC) [WRJ38279.1]
CBM48+GH13
  T7585_34160 (GlgB) [WRJ38444.1]
  T7585_34165 (GlgX) [WRJ38445.1]
  T7585_34170 (TreZ) [WRJ38446.1]
CBM50
  T7585_01425 [WRJ40279.1]
CBM50+CBM50
  T7585_23095 [WRJ36404.1]
CBMnc
  T7585_06020 [WRJ41120.1]